S-adenosylmethioninamine biosynthesis in Prauserella isguenensis

Class: Amine and polyamine biosynthesis. Proteins placed by automatic annotation (unreviewed entries).

Sub-pathway: S-adenosylmethioninamine from S-adenosyl-L-methionine
Step 1 of 1: adenosylmethionine decarboxylase (EC 4.1.1.50). Genes: speH (FHS23_002297, A0A839S1T4)
  S-adenosyl-L-methionine + H(+) = S-adenosyl 3-(methylsulfanyl)propylamine + CO2 [RHEA:15981]
